Atrazine degradation - Roseicyclus marinus
KEGG pathway rmai00791
Organism: Roseicyclus marinus (Prokaryotes > Bacteria > Alphaproteobacteria > Roseicyclus)
Derived from the reference map by orthology, which does not show that the pathway is active here.
Class: Metabolism > Xenobiotics biodegradation and metabolism

## Reactions
- Urea => CO2. Urea + H2O <=> CO2 + 2 Ammonia (R00131, EC 3.5.1.5). Catalysed by urease subunit alpha: ureC (MACH21_18340); urease subunit beta: ureB (MACH21_18380); urease subunit gamma: ureA (MACH21_18390).
- Urea-1-carboxylate => CO2. Urea-1-carboxylate + H2O <=> 2 CO2 + 2 Ammonia (R00005, EC 3.5.1.54). Catalysed by allophanate hydrolase: MACH21_16840.
- Urea => HCO3-. Urea + 2 H2O <=> HCO3- + 2 Ammonia (R13420, EC 3.5.1.5). Catalysed by urease subunit alpha: ureC; urease subunit beta: ureB; urease subunit gamma: ureA.
